CDP-diacylglycerol biosynthesis in Brumicola nitratireducens FR1064

Class: Phospholipid metabolism. Proteins placed by automatic annotation (unreviewed entries).

Sub-pathway: CDP-diacylglycerol from sn-glycerol 3-phosphate
Step 1 of 3: glycerol-3-phosphate 1-O-acyltransferase (EC 2.3.1.15). Genes: plsB (GNIT_3573, G4QNV9)
  sn-glycerol 3-phosphate + an acyl-CoA = a 1-acyl-sn-glycero-3-phosphate + CoA [RHEA:15325]
Step 2 of 3: 1-acylglycerol-3-phosphate O-acyltransferase (EC 2.3.1.51). Genes: plsC (GNIT_0863, G4QJV9)
  a 1-acyl-sn-glycero-3-phosphate + an acyl-CoA = a 1,2-diacyl-sn-glycero-3-phosphate + CoA [RHEA:19709]
Step 3 of 3: phosphatidate cytidylyltransferase (EC 2.7.7.41). Genes: cdsA (GNIT_2452, G4QI16)
  a 1,2-diacyl-sn-glycero-3-phosphate + CTP + H(+) = a CDP-1,2-diacyl-sn-glycerol + diphosphate [RHEA:16229]
